# Folate biosynthesis - Burkholderia latens
KEGG pathway blat00790
Organism: Burkholderia latens (Prokaryotes > Bacteria > Betaproteobacteria > Burkholderia)
Derived from the reference map by orthology, which does not show that the pathway is active here.
Class: Metabolism > Metabolism of cofactors and vitamins

Tetrahydrofolate biosynthesis, GTP => THF (module M00126, complete in this genome):
1) GTP => Formamidopyrimidine nucleoside triphosphate. GTP + H2O <=> Formamidopyrimidine nucleoside triphosphate (R00428, EC 3.5.4.16). Catalysed by GTP cyclohydrolase IA: WK25_17475, WK25_19690; GTP cyclohydrolase IB: WK25_22035.
2) Formamidopyrimidine nucleoside triphosphate => 2,5-Diaminopyrimidine nucleoside triphosphate. Formamidopyrimidine nucleoside triphosphate + H2O <=> 2,5-Diaminopyrimidine nucleoside triphosphate + Formate (R05046, EC 3.5.4.16). Catalysed by GTP cyclohydrolase IA: WK25_17475, WK25_19690; GTP cyclohydrolase IB: WK25_22035.
3) 2,5-Diaminopyrimidine nucleoside triphosphate <=> 2,5-Diamino-6-(5'-triphosphoryl-3',4'-trihydroxy-2'-oxopentyl)-amino-4-oxopyrimidine (R05048, EC 3.5.4.16). Catalysed by GTP cyclohydrolase IA: WK25_17475, WK25_19690; GTP cyclohydrolase IB: WK25_22035.
4) 2,5-Diamino-6-(5'-triphosphoryl-3',4'-trihydroxy-2'-oxopentyl)-amino-4-oxopyrimidine => 7,8-Dihydroneopterin 3'-triphosphate. 7,8-Dihydroneopterin 3'-triphosphate + H2O <=> 2,5-Diamino-6-(5'-triphosphoryl-3',4'-trihydroxy-2'-oxopentyl)-amino-4-oxopyrimidine (R04639, EC 3.5.4.16). Catalysed by GTP cyclohydrolase IA: WK25_17475, WK25_19690; GTP cyclohydrolase IB: WK25_22035.
5) 7,8-Dihydroneopterin 3'-triphosphate => Dihydroneopterin phosphate. 7,8-Dihydroneopterin 3'-triphosphate + H2O <=> Dihydroneopterin phosphate + Diphosphate (R04638, EC 3.6.1.67). Catalysed by dihydroneopterin triphosphate diphosphatase: WK25_13200.
6) Dihydroneopterin phosphate => 7,8-Dihydroneopterin. Reaction R04621. No gene is listed for this step.
7) 7,8-Dihydroneopterin => 6-(Hydroxymethyl)-7,8-dihydropterin. 7,8-Dihydroneopterin <=> Glycolaldehyde + 6-(Hydroxymethyl)-7,8-dihydropterin (R03504, EC 4.1.2.25). Catalysed by 7,8-dihydroneopterin aldolase/epimerase/oxygenase: WK25_14425, WK25_27830.
8) 6-(Hydroxymethyl)-7,8-dihydropterin => 6-Hydroxymethyl-7,8-dihydropterin diphosphate. ATP + 6-(Hydroxymethyl)-7,8-dihydropterin <=> AMP + 6-Hydroxymethyl-7,8-dihydropterin diphosphate (R03503, EC 2.7.6.3). Catalysed by 2-amino-4-hydroxy-6-hydroxymethyldihydropteridine diphosphokinase: WK25_03620.
9) From the product of step 7: 6-(Hydroxymethyl)-7,8-dihydropterin => Dihydropteroate. 6-(Hydroxymethyl)-7,8-dihydropterin + 4-Aminobenzoate <=> Dihydropteroate + H2O (R03066, EC 2.5.1.15). Catalysed by dihydropteroate synthase: WK25_06480.
10) From the product of step 8: 6-Hydroxymethyl-7,8-dihydropterin diphosphate => Dihydropteroate. 6-Hydroxymethyl-7,8-dihydropterin diphosphate + 4-Aminobenzoate <=> Diphosphate + Dihydropteroate (R03067, EC 2.5.1.15). Catalysed by dihydropteroate synthase: WK25_06480.
11) Dihydropteroate => Dihydrofolate. ATP + Dihydropteroate + L-Glutamate <=> ADP + Orthophosphate + Dihydrofolate (R02237, EC 6.3.2.12, 6.3.2.17). Catalysed by dihydrofolate synthase / folylpolyglutamate synthase: WK25_22390.
12) Dihydrofolate <=> Tetrahydrofolate. Tetrahydrofolate + NAD+ <=> Dihydrofolate + NADH + H+ (R00936, EC 1.5.1.3). Catalysed by dihydrofolate reductase: WK25_05120. Alternatively: Tetrahydrofolate + NADP+ <=> Dihydrofolate + NADPH + H+ (R00939, EC 1.5.1.3). Catalysed by dihydrofolate reductase: WK25_05120.

PreQ1 biosynthesis, GTP => 7-Aminomethyl-7-deazaguanine (module M00988, complete in this genome):
1) GTP => Formamidopyrimidine nucleoside triphosphate. Reaction R00428 (WK25_17475, WK25_19690, WK25_22035), as in step 1 of module M00126.
2) Formamidopyrimidine nucleoside triphosphate => 2,5-Diaminopyrimidine nucleoside triphosphate. Reaction R05046 (WK25_17475, WK25_19690, WK25_22035), as in step 2 of module M00126.
3) 2,5-Diaminopyrimidine nucleoside triphosphate => 2,5-Diamino-6-(5'-triphosphoryl-3',4'-trihydroxy-2'-oxopentyl)-amino-4-oxopyrimidine. Reaction R05048 (WK25_17475, WK25_19690, WK25_22035), as in step 3 of module M00126.
4) 2,5-Diamino-6-(5'-triphosphoryl-3',4'-trihydroxy-2'-oxopentyl)-amino-4-oxopyrimidine => 7,8-Dihydroneopterin 3'-triphosphate. Reaction R04639 (WK25_17475, WK25_19690, WK25_22035), as in step 4 of module M00126.
5) 7,8-Dihydroneopterin 3'-triphosphate => 6-Carboxy-5,6,7,8-tetrahydropterin. 7,8-Dihydroneopterin 3'-triphosphate + H2O <=> 6-Carboxy-5,6,7,8-tetrahydropterin + Acetaldehyde + Triphosphate (R09959, EC 4.1.2.50). Catalysed by 6-pyruvoyltetrahydropterin/6-carboxytetrahydropterin synthase: WK25_15130.
6) 6-Carboxy-5,6,7,8-tetrahydropterin => 7-Carboxy-7-carbaguanine. 6-Carboxy-5,6,7,8-tetrahydropterin <=> 7-Carboxy-7-carbaguanine + Ammonia (R10002, EC 4.3.99.3). Catalysed by 7-carboxy-7-deazaguanine synthase: WK25_15135.
7) 7-Carboxy-7-carbaguanine => 7-Cyano-7-carbaguanine. 2 ATP + Ammonia + 7-Carboxy-7-carbaguanine <=> 2 AMP + 2 Diphosphate + 7-Cyano-7-carbaguanine (R09978, EC 6.3.4.20). Catalysed by 7-cyano-7-deazaguanine synthase: WK25_15140, WK25_20485.
8) 7-Cyano-7-carbaguanine => 7-Aminomethyl-7-carbaguanine. 7-Aminomethyl-7-carbaguanine + 2 NADP+ <=> 7-Cyano-7-carbaguanine + 2 NADPH + 2 H+ (R07605, EC 1.7.1.13). Catalysed by 7-cyano-7-deazaguanine reductase: WK25_13265.

Molybdenum cofactor biosynthesis, GTP => molybdenum cofactor (module M00880, complete in this genome):
1) GTP => (8S)-3',8-Cyclo-7,8-dihydroguanosine 5'-triphosphate. GTP + S-Adenosyl-L-methionine + Reduced acceptor <=> (8S)-3',8-Cyclo-7,8-dihydroguanosine 5'-triphosphate + 5'-Deoxyadenosine + L-Methionine + Acceptor (R09394, EC 4.1.99.22). Catalysed by GTP 3',8-cyclase: WK25_05265, WK25_16925.
2) (8S)-3',8-Cyclo-7,8-dihydroguanosine 5'-triphosphate => Precursor Z. (8S)-3',8-Cyclo-7,8-dihydroguanosine 5'-triphosphate + H2O <=> Precursor Z + Diphosphate (R11372, EC 4.6.1.17). Catalysed by cyclic pyranopterin monophosphate synthase: moaC (WK25_12795).
3) Precursor Z => Molybdopterin. Precursor Z + 2 Thiocarboxy-[sulfur-carrier protein] <=> Molybdopterin + 2 Sulfur-carrier protein (R09395, EC 2.8.1.12). Catalysed by molybdopterin synthase catalytic subunit: WK25_08955, WK25_16930.
4) Molybdopterin => Adenylated molybdopterin. ATP + Molybdopterin <=> Diphosphate + Adenylated molybdopterin (R09726, EC 2.7.7.75). Catalysed by molybdopterin adenylyltransferase: WK25_05105.
5) Adenylated molybdopterin => Molybdoenzyme molybdenum cofactor. Adenylated molybdopterin + Molybdate <=> Molybdoenzyme molybdenum cofactor + AMP + H2O (R09735, EC 2.10.1.1). Catalysed by molybdopterin molybdotransferase: WK25_05255, WK25_08965.

Further reactions:
* GTP => 2,5-Diamino-6-(5-phospho-D-ribosylamino)pyrimidin-4(3H)-one. GTP + 4 H2O <=> Formate + 2,5-Diamino-6-(5-phospho-D-ribosylamino)pyrimidin-4(3H)-one + 2 Orthophosphate (R00425, EC 3.5.4.25). Catalysed by GTP cyclohydrolase II: WK25_25940; 3,4-dihydroxy 2-butanone 4-phosphate synthase / GTP cyclohydrolase II: WK25_04465.
* 7,8-Dihydroneopterin 3'-triphosphate => 6-Pyruvoyltetrahydropterin. 7,8-Dihydroneopterin 3'-triphosphate <=> 6-Pyruvoyltetrahydropterin + Triphosphate (R04286, EC 4.2.3.12). Catalysed by 6-pyruvoyltetrahydropterin/6-carboxytetrahydropterin synthase: WK25_15130.
* 7,8-Dihydroneopterin => 7,8-Dihydroxanthopterin. 7,8-Dihydroneopterin + Oxygen <=> 7,8-Dihydroxanthopterin + Formate + Glycolaldehyde (R11037, EC 1.13.11.81). Catalysed by 7,8-dihydroneopterin aldolase/epimerase/oxygenase: WK25_14425, WK25_27830.
* 7,8-Dihydroneopterin <=> 7,8-Dihydromonapterin (R11073, EC 5.1.99.8). Catalysed by 7,8-dihydroneopterin aldolase/epimerase/oxygenase: WK25_14425, WK25_27830.
* Dihydrofolate <=> Folate. Dihydrofolate + NAD+ <=> Folate + NADH + H+ (R02235, EC 1.5.1.3). Catalysed by dihydrofolate reductase: WK25_05120.
* Folate => Tetrahydrofolate. Tetrahydrofolate + 2 NAD+ <=> Folate + 2 NADH + 2 H+ (R00937, EC 1.5.1.3). Catalysed by dihydrofolate reductase: WK25_05120.
* Tetrahydrofolate <=> THF-L-glutamate. ATP + Tetrahydrofolate + L-Glutamate <=> ADP + Orthophosphate + THF-L-glutamate (R00942, EC 6.3.2.17). Catalysed by dihydrofolate synthase / folylpolyglutamate synthase: WK25_22390.
* Folate => Tetrahydrofolate. Tetrahydrofolate + 2 NADP+ <=> Folate + 2 NADPH + 2 H+ (R00940, EC 1.5.1.3). Catalysed by dihydrofolate reductase: WK25_05120.
* Dihydrofolate <=> Folate. Dihydrofolate + NADP+ <=> Folate + NADPH + H+ (R02236, EC 1.5.1.3). Catalysed by dihydrofolate reductase: WK25_05120.
* Tetrahydrobiopterin => 4a-Hydroxytetrahydrobiopterin. L-Phenylalanine + Tetrahydrobiopterin + Oxygen <=> L-Tyrosine + 4a-Hydroxytetrahydrobiopterin (R07211, EC 1.14.16.1). Catalysed by phenylalanine-4-hydroxylase: WK25_02295.
* 4a-Hydroxytetrahydrobiopterin => Dihydrobiopterin. 4a-Hydroxytetrahydrobiopterin <=> Dihydrobiopterin + H2O (R04734, EC 4.2.1.96). Catalysed by 4a-hydroxytetrahydrobiopterin dehydratase: WK25_02300.
* 7,8-Dihydrobiopterin => Tetrahydrobiopterin. Tetrahydrobiopterin + NADP+ <=> 7,8-Dihydrobiopterin + NADPH + H+ (R11765, EC 1.5.1.3). Catalysed by dihydrofolate reductase: WK25_05120.
* Molybdoenzyme molybdenum cofactor => Guanylyl molybdenum cofactor. Molybdoenzyme molybdenum cofactor + GTP <=> Guanylyl molybdenum cofactor + Diphosphate (R11581, EC 2.7.7.77). Catalysed by molybdenum cofactor guanylyltransferase: WK25_05260.
* Molybdoenzyme molybdenum cofactor => Cytidylyl molybdenum cofactor. Molybdoenzyme molybdenum cofactor + CTP <=> Cytidylyl molybdenum cofactor + Diphosphate (R11582, EC 2.7.7.76). Catalysed by molybdenum cofactor cytidylyltransferase: WK25_26385.
* Chorismate => 4-Amino-4-deoxychorismate. Chorismate + L-Glutamine <=> 4-Amino-4-deoxychorismate + L-Glutamate (R01716, EC 2.6.1.85). Catalysed by para-aminobenzoate synthetase / 4-amino-4-deoxychorismate lyase: WK25_03605.
* 4-Amino-4-deoxychorismate => 4-Aminobenzoate. 4-Amino-4-deoxychorismate <=> 4-Aminobenzoate + Pyruvate (R05553, EC 4.1.3.38). Catalysed by para-aminobenzoate synthetase / 4-amino-4-deoxychorismate lyase: WK25_03605.
* THF-polyglutamate <=> THF-polyglutamate. ATP + THF-polyglutamate(n) + L-Glutamate <=> ADP + Orthophosphate + THF-polyglutamate(n+1) (R04241, EC 6.3.2.17). Catalysed by dihydrofolate synthase / folylpolyglutamate synthase: WK25_22390.

Modules complete in this genome:
* Tetrahydrofolate biosynthesis, GTP => THF (M00126)
* Molybdenum cofactor biosynthesis, GTP => molybdenum cofactor (M00880)
* PreQ1 biosynthesis, GTP => 7-Aminomethyl-7-deazaguanine (M00988)
